Organism: Acer truncatum
Source: MapMan bin assignment (PLAZA 5.0)

Nitrilase (1):
Atru.chr3.3159

MapMan bin: Clade-specific metabolism > Brassicaceae > glucosinolate degradation
Identifier: 30.1.2
Parent bin: Clade-specific metabolism > Brassicaceae
Child terms with annotated genes: Clade-specific metabolism > Brassicaceae > glucosinolate degradation > nitrilase (1)
